1-deoxy-D-xylulose 5-phosphate biosynthesis in Rhizobium giardinii

Class: Metabolic intermediate biosynthesis. Proteins placed by automatic annotation (unreviewed entries).

Sub-pathway: 1-deoxy-D-xylulose 5-phosphate from D-glyceraldehyde 3-phosphate and pyruvate
Step 1 of 1: 1-deoxy-D-xylulose-5-phosphate synthase (EC 2.2.1.7). Genes: dxs (GGD55_005392, A0A7W8XC91)
  D-glyceraldehyde 3-phosphate + pyruvate + H(+) = 1-deoxy-D-xylulose 5-phosphate + CO2 [RHEA:12605]
